UMP biosynthesis via de novo pathway in Marvinbryantia formatexigens DSM 14469

Class: Pyrimidine metabolism. Proteins placed by automatic annotation (unreviewed entries).

Sub-pathway: (S)-dihydroorotate from bicarbonate
Step 1 of 3: carbamoyl-phosphate synthase (glutamine-hydrolyzing) (EC 6.3.5.5); glutaminase (EC 3.5.1.2). Genes: carA (BRYFOR_09270, C6LKS3)
  hydrogencarbonate + L-glutamine + 2 ATP + H2O = carbamoyl phosphate + L-glutamate + 2 ADP + phosphate + 2 H(+) [RHEA:18633]
  L-glutamine + H2O = L-glutamate + NH4(+) [RHEA:15889]
Step 1 of 3: carbamoyl-phosphate synthase (glutamine-hydrolyzing) (EC 6.3.5.5); carbamoyl-phosphate synthase (ammonia) (EC 6.3.4.16). Genes: carB (BRYFOR_06629, C6LCX1), carB (BRYFOR_09271, C6LKS4)
  hydrogencarbonate + L-glutamine + 2 ATP + H2O = carbamoyl phosphate + L-glutamate + 2 ADP + phosphate + 2 H(+) [RHEA:18633]
  hydrogencarbonate + NH4(+) + 2 ATP = carbamoyl phosphate + 2 ADP + phosphate + 2 H(+) [RHEA:18029]
Step 2 of 3: aspartate carbamoyltransferase (EC 2.1.3.2). Genes: pyrB (BRYFOR_09474, C6LLC7)
  carbamoyl phosphate + L-aspartate = N-carbamoyl-L-aspartate + phosphate + H(+) [RHEA:20013]
Step 3 of 3: dihydroorotase (EC 3.5.2.3). Genes: pyrC (BRYFOR_05307, C6L9L7)
  (S)-dihydroorotate + H2O = N-carbamoyl-L-aspartate + H(+) [RHEA:24296]

Sub-pathway: orotate from (S)-dihydroorotate (NAD(+) route)
Step 1 of 1: dihydroorotate dehydrogenase (NAD(+)) (EC 1.3.1.14). Genes: pyrD (BRYFOR_05309, C6L9L9)
  (S)-dihydroorotate + NAD(+) = orotate + NADH + H(+) [RHEA:13513]
  (S)-dihydroorotate + A = orotate + AH2 [RHEA:18073]

Sub-pathway: UMP from orotate
Step 1 of 2: orotate phosphoribosyltransferase (EC 2.4.2.10). Genes: pyrE (BRYFOR_08010, C6LHA0)
  orotidine 5'-phosphate + diphosphate = orotate + 5-phospho-alpha-D-ribose 1-diphosphate [RHEA:10380]
Step 2 of 2: orotidine-5'-phosphate decarboxylase (EC 4.1.1.23). Genes: pyrF (BRYFOR_07999, C6LH89)
  orotidine 5'-phosphate + H(+) = UMP + CO2 [RHEA:11596]
